Organism: Mimulus guttatus
Source: MguttatusCyc enzyme list, placed on PMN pathways by enzyme name (computationally predicted pathway/genome database)

Steps:
1. ammonium + L-glutamate + ATP => H+ + L-glutamine + ADP + phosphate (EC 6.3.1.2)
   enzyme: glutamine synthetase, encoded by Migut.L01723, Migut.K00920, Migut.G00254, Migut.H02226, Migut.N00140, Migut.D01194
2. 2-oxoglutarate + L-glutamine + 2 reduced ferredoxin [iron-sulfur] cluster + 2 H+ => 2 L-glutamate + 2 oxidized ferredoxin [iron-sulfur] cluster (EC 1.4.7.1)
   enzyme: glutamate dehydrogenase (ferredoxin), encoded by Migut.J01662

Genes (7): Migut.L01723, Migut.K00920, Migut.G00254, Migut.H02226, Migut.N00140, Migut.D01194, Migut.J01662

This is the pathway ammonia assimilation cycle II

Identifier: PWY-6964
Synonyms: GS/GOGAT pathway
Pathway class: Ammonia Assimilation
Part of: superpathway of ammonia assimilation (plants)
Evidence in the reference record: computational

Summary (from the reference record of this pathway):
The primary nitrogen assimilation routes in photosynthetic eukaryotes and prokaryotes are nitrogen fixation, nitrate assimilation, and ammonia assimilation. Ammonia is liberated by photorespiration, protein and amino acid metabolism, and the breakdown of nitrogen transport compounds. The rate of ammonia generation during photorespiration is about 10 times the rate of nitrate assimilation. The ammonia released from photorespiration is immediately re-assimilated via the ammonia assimilation cycle. The net result of this cycle is the conversion of one molecule of ammonia to one molecule of glutamate at the expense of one ATP molecule. The pathway includes two steps catalyzed by glutamine synthetase (GS) and glutamate synthase (also known as glutamine oxoglutarate aminotansferase or GOGAT), and thus is often referred to as the GS/GOGAT pathway. Two types of GOGAT are known in photosynthetic organisms - NADH-dependent, and ferredoxin-dependent. NADH-GOGAT is found in the nucleus of vascular plants, fungi, and diatoms (see ammonia assimilation cycle I). The ferredoxin-dependent enzyme is only found in Cyanobacteria and photosynthetic eukaryotes (this pathway). An NADPH-dependent version of GOGAT is found in non-photosynthetic bacteria and archaea (see ammonia assimilation cycle III).
